Organism: Halosaccharopolyspora lacisalsi. Proteins placed by automatic annotation (unreviewed entries).

Other members. Genes: lspA (FHX42_000762, A0A839DQT6)

Pathway: lipoprotein biosynthesis (signal peptide cleavage) (protein modification) in Halosaccharopolyspora lacisalsi.
